L-phenylalanine degradation in Spirosoma endbachense

Class: Amino-acid degradation. Proteins placed by automatic annotation (unreviewed entries).

Other members. Genes: fahA (GJR95_09005, A0A6P1VPZ1)
